Aminoacyl-tRNA biosynthesis - Hipposideros armiger (great roundleaf bat)
KEGG pathway hai00970
Organism: Hipposideros armiger (great roundleaf bat) (Eukaryotes > Animals > Mammals > Chiroptera)
The steps and any description are KEGG's general ones. This genome's genes are matched to them by orthology.
Class: Genetic Information Processing > Translation

## Reactions
* L-Tyrosine => L-Tyrosyl-tRNA(Tyr). ATP + L-Tyrosine + tRNA(Tyr) <=> AMP + Diphosphate + L-Tyrosyl-tRNA(Tyr) (R02918, EC 6.1.1.1). Catalysed by tyrosyl-tRNA synthetase: YARS2 (109372453), YARS1 (109391570).
* L-Alanine => L-Alanyl-tRNA. ATP + L-Alanine + tRNA(Ala) <=> AMP + Diphosphate + L-Alanyl-tRNA (R03038, EC 6.1.1.7). Catalysed by alanyl-tRNA synthetase: AARS2 (109382912), AARS1 (109384789).
* L-Arginine => L-Arginyl-tRNA(Arg). ATP + L-Arginine + tRNA(Arg) <=> AMP + Diphosphate + L-Arginyl-tRNA(Arg) (R03646, EC 6.1.1.19). Catalysed by arginyl-tRNA synthetase: RARS1 (109379414), RARS2 (109392965).
* L-Asparagine => L-Asparaginyl-tRNA(Asn). ATP + L-Asparagine + tRNA(Asn) <=> AMP + Diphosphate + L-Asparaginyl-tRNA(Asn) (R03648, EC 6.1.1.22). Catalysed by asparaginyl-tRNA synthetase: NARS2 (109371235).
* L-Asparaginyl-tRNA(Asn) => L-Aspartyl-tRNA(Asn). L-Asparaginyl-tRNA(Asn) + L-Glutamate + Orthophosphate + ADP <=> L-Aspartyl-tRNA(Asn) + L-Glutamine + ATP + H2O (R04212, EC 6.3.5.6). Catalysed by aspartyl-tRNA(Asn)/glutamyl-tRNA(Gln) amidotransferase subunit A: QRSL1 (109395093); aspartyl-tRNA(Asn)/glutamyl-tRNA(Gln) amidotransferase subunit B: GATB (109382010); aspartyl-tRNA(Asn)/glutamyl-tRNA(Gln) amidotransferase subunit C: GATC (109386189).
* L-Cysteine => L-Cysteinyl-tRNA(Cys). ATP + L-Cysteine + tRNA(Cys) <=> AMP + Diphosphate + L-Cysteinyl-tRNA(Cys) (R03650, EC 6.1.1.16). Catalysed by cysteinyl-tRNA synthetase: CARS2 (109383934), CARS1 (109395908).
* L-Glutamine => Glutaminyl-tRNA. ATP + L-Glutamine + tRNA(Gln) <=> AMP + Diphosphate + Glutaminyl-tRNA (R03652, EC 6.1.1.18). Catalysed by glutaminyl-tRNA synthetase: QARS1 (109375114).
* Glutaminyl-tRNA => L-Glutamyl-tRNA(Gln). Glutaminyl-tRNA + L-Glutamate + Orthophosphate + ADP <=> L-Glutamyl-tRNA(Gln) + L-Glutamine + ATP + H2O (R03905, EC 6.3.5.7). Catalysed by aspartyl-tRNA(Asn)/glutamyl-tRNA(Gln) amidotransferase subunit A: QRSL1; aspartyl-tRNA(Asn)/glutamyl-tRNA(Gln) amidotransferase subunit B: GATB; aspartyl-tRNA(Asn)/glutamyl-tRNA(Gln) amidotransferase subunit C: GATC.
* Glycine => Glycyl-tRNA(Gly). ATP + Glycine + tRNA(Gly) <=> AMP + Diphosphate + Glycyl-tRNA(Gly) (R03654, EC 6.1.1.14). Catalysed by glycyl-tRNA synthetase: GARS1 (109381364).
* L-Histidine => L-Histidyl-tRNA(His). ATP + L-Histidine + tRNA(His) <=> AMP + Diphosphate + L-Histidyl-tRNA(His) (R03655, EC 6.1.1.21). Catalysed by histidyl-tRNA synthetase: HARS1 (109393408), 109393413.
* L-Isoleucine => L-Isoleucyl-tRNA(Ile). ATP + L-Isoleucine + tRNA(Ile) <=> AMP + Diphosphate + L-Isoleucyl-tRNA(Ile) (R03656, EC 6.1.1.5). Catalysed by isoleucyl-tRNA synthetase: IARS1 (109375244), IARS2 (109381189).
* L-Leucine => L-Leucyl-tRNA. ATP + L-Leucine + tRNA(Leu) <=> AMP + Diphosphate + L-Leucyl-tRNA (R03657, EC 6.1.1.4). Catalysed by leucyl-tRNA synthetase: LARS2 (109375546), LARS1 (109393830).
* L-Lysine => L-Lysyl-tRNA. ATP + L-Lysine + tRNA(Lys) <=> AMP + Diphosphate + L-Lysyl-tRNA (R03658, EC 6.1.1.6). Catalysed by lysyl-tRNA synthetase, class II: KARS1 (109384804).
* L-Methionine => L-Methionyl-tRNA. ATP + L-Methionine + tRNA(Met) <=> AMP + Diphosphate + L-Methionyl-tRNA (R03659, EC 6.1.1.10). Catalysed by methionyl-tRNA synthetase: MARS2 (109379219), MARS1 (109390742).
* L-Methionyl-tRNA + 10-Formyltetrahydrofolate <=> Tetrahydrofolate + N-Formylmethionyl-tRNA (R03940, EC 2.1.2.9). Catalysed by methionyl-tRNA formyltransferase: MTFMT (109375193).
* L-Phenylalanine => L-Phenylalanyl-tRNA(Phe). ATP + L-Phenylalanine + tRNA(Phe) <=> AMP + Diphosphate + L-Phenylalanyl-tRNA(Phe) (R03660, EC 6.1.1.20). Catalysed by phenylalanyl-tRNA synthetase alpha chain: FARS2 (109376568), FARSA (109394239); phenylalanyl-tRNA synthetase beta chain: FARSB (109396192).
* L-Proline => L-Prolyl-tRNA(Pro). ATP + L-Proline + tRNA(Pro) <=> AMP + Diphosphate + L-Prolyl-tRNA(Pro) (R03661, EC 6.1.1.15). Catalysed by prolyl-tRNA synthetase: PARS2 (109372610); bifunctional glutamyl/prolyl-tRNA synthetase: EPRS1 (109381193).
* L-Serine => L-Seryl-tRNA(Ser). ATP + L-Serine + tRNA(Ser) <=> AMP + Diphosphate + L-Seryl-tRNA(Ser) (R03662, EC 6.1.1.11). Catalysed by seryl-tRNA synthetase: SARS1 (109375303), SARS2 (109395371).
* L-Threonine => L-Threonyl-tRNA(Thr). ATP + L-Threonine + tRNA(Thr) <=> AMP + Diphosphate + L-Threonyl-tRNA(Thr) (R03663, EC 6.1.1.3). Catalysed by threonyl-tRNA synthetase: TARS2 (109372304), TARS3 (109380367), TARS1 (109385521).
* L-Tryptophan => L-Tryptophanyl-tRNA(Trp). ATP + L-Tryptophan + tRNA(Trp) <=> AMP + Diphosphate + L-Tryptophanyl-tRNA(Trp) (R03664, EC 6.1.1.2). Catalysed by tryptophanyl-tRNA synthetase: WARS1 (109381023), WARS2 (109389877).
* L-Valine => L-Valyl-tRNA(Val). ATP + L-Valine + tRNA(Val) <=> AMP + Diphosphate + L-Valyl-tRNA(Val) (R03665, EC 6.1.1.9). Catalysed by valyl-tRNA synthetase: VARS1 (109373078), VARS2 (109376098).
* L-Aspartate => L-Aspartyl-tRNA(Asp). tRNA(Asp) + L-Aspartate + ATP <=> L-Aspartyl-tRNA(Asp) + Diphosphate + AMP (R05577, EC 6.1.1.12). Catalysed by aspartyl-tRNA synthetase: DARS2 (109385665); aspartyl-tRNA synthetase: DARS1 (109392724).
* L-Glutamate => L-Glutamyl-tRNA(Glu). tRNA(Glu) + L-Glutamate + ATP <=> L-Glutamyl-tRNA(Glu) + Diphosphate + AMP (R05578, EC 6.1.1.17). Catalysed by glutamyl-tRNA synthetase: 109386538; bifunctional glutamyl/prolyl-tRNA synthetase: EPRS1.
* L-Serine => L-Seryl-tRNA(Sec). ATP + L-Serine + tRNA(Sec) <=> AMP + Diphosphate + L-Seryl-tRNA(Sec) (R08218, EC 6.1.1.11). Catalysed by seryl-tRNA synthetase: SARS1, SARS2.
* L-Seryl-tRNA(Sec) => O-Phosphoseryl-tRNA(Sec). L-Seryl-tRNA(Sec) + ATP <=> O-Phosphoseryl-tRNA(Sec) + ADP (R08223, EC 2.7.1.164). Catalysed by O-phosphoseryl-tRNA(Sec) kinase: PSTK (109396918).
* O-Phosphoseryl-tRNA(Sec) => L-Selenocysteinyl-tRNA(Sec). O-Phosphoseryl-tRNA(Sec) + Selenophosphoric acid + H2O <=> L-Selenocysteinyl-tRNA(Sec) + 2 Orthophosphate (R08224, EC 2.9.1.2). Catalysed by O-phospho-L-seryl-tRNASec:L-selenocysteinyl-tRNA synthase: SEPSECS (109382715).

## Other genes on the map
* C316_mgt09 (79570534): tRNA Asn [K14220]
* C316_mgt13 (79570537): tRNA Asp [K14221]
* C316_mgt10 (79570535): tRNA Cys [K14222]
* C316_mgt05 (79570531): tRNA Gln [K14223]
* C316_mgt20 (79570524): tRNA Glu [K14224]
* C316_mgt17 (79570523): tRNA His [K14226]
* C316_mgt04 (79570517): tRNA Ile [K14227]
* C316_mgt01 (79570526): tRNA Phe [K14231]
* C316_mgt22 (79570540): tRNA Pro [K14232]
* C316_mgt07 (79570518): tRNA Trp [K14235]
* C316_mgt11 (79570536): tRNA Tyr [K14236]
